Two-component system - Teichococcus cervicalis
KEGG pathway rcv02020
Organism: Teichococcus cervicalis (Prokaryotes > Bacteria > Alphaproteobacteria > Roseomonas)
Derived from the reference map by orthology, which does not show that the pathway is active here.
Class: Environmental Information Processing > Signal transduction

Interactions and regulation (reference wiring, genes placed by orthology):
Key: -> activation, -| inhibition, => induced expression, =| repressed expression, --- binding, -+- dissociation, ..> indirect effect, -/- lost interaction, ... state change.
Orthophosphate is linked to PFY06_03325 [phoR] (relation type not given)
PFY06_03325 [phoR] -> phoB (phosphorylation)
Potassium cation is linked to PFY06_08725 [envZ] (relation type not given)
PFY06_08725 [envZ] -> PFY06_08720 [ompR] (phosphorylation)
Potassium cation -> PFY06_21440 [kdpD]
PFY06_21440 [kdpD] -> PFY06_21445 [kdpE] (phosphorylation)
PFY06_21445 [kdpE] => kdpA; kdpC
PFY06_00065 [glnD] -> PFY06_11150 [glnB]
PFY06_11150 [glnB] -> PFY06_09680 [glnL]
PFY06_09680 [glnL] -> ntrC (phosphorylation)
ntrC => glnA
Nitrogen is linked to PFY06_09680 [glnL] and PFY06_09690 [ntrY] (relation type not given)
PFY06_09690 [ntrY] -> PFY06_09695 [ntrX] (phosphorylation)
PFY06_17735 [atoC] => PFY06_16485 [ACAT] group (PFY06_16485 [ACAT], PFY06_17695 [ACAT], PFY06_02220 [ACAT], PFY06_04130 [ACAT])
Succinate/(S)-Malate/L-Aspartate is linked to PFY06_18110 [dctB] (relation type not given)
PFY06_18110 [dctB] -> PFY06_18115 [dctD] (phosphorylation)
PFY06_18115 [dctD] => PFY06_18105 [dctA]
PFY06_00430 [chvG] -> PFY06_00425 [chvI] (phosphorylation)
the complex of PFY06_08560 [cheA]/PFY06_14205 [cheA] + PFY06_19145 [mcp] group (PFY06_19145 [mcp], PFY06_06050 [mcp], PFY06_06335 [mcp], PFY06_13685 [mcp]) + PFY06_08555 [cheW]/PFY06_14200 [cheW] -> PFY06_15855 [cheY] group (PFY06_15855 [cheY], PFY06_08490 [cheY], PFY06_14195 [cheY], PFY06_21540 [cheY]); cheB/PFY06_14190 [cheB] (phosphorylation)
cheB/PFY06_14190 [cheB] -| PFY06_19145 [mcp] group (demethylation)
PFY06_15860 [cheR]/PFY06_14185 [cheR] -> PFY06_19145 [mcp] group (methylation)
PFY06_10360 [pleD] is linked to 3',5'-Cyclic diGMP (relation type not given)

Genes:
PFY06_03325: ATP-binding protein [K07636; EC 2.7.13.3]
phoB (PFY06_10780): phosphate regulon transcriptional regulator PhoB [K07657]
PFY06_11310: alkaline phosphatase D family protein [K01113; EC 3.1.3.1]
pstS (PFY06_10805): phosphate ABC transporter substrate-binding protein PstS [K02040]
PFY06_08725: ATP-binding protein [K07638; EC 2.7.13.3]
PFY06_08720: response regulator [K07659]
PFY06_06675: DegQ family serine endoprotease [K04771; EC 3.4.21.107]
PFY06_13885: trypsin-like peptidase domain-containing protein [K04771; EC 3.4.21.107]
PFY06_07490: efflux RND transporter periplasmic adaptor subunit [K07799]
PFY06_07485: efflux RND transporter permease subunit [K07788]
PFY06_07480: efflux RND transporter permease subunit [K07789]
motA (PFY06_08385): flagellar motor stator protein MotA [K02556]
motA (PFY06_21325): flagellar motor stator protein MotA [K02556]
PFY06_21440: sensor histidine kinase KdpD [K07646; EC 2.7.13.3]
PFY06_21445: response regulator transcription factor [K07667]
kdpA (PFY06_21425): potassium-transporting ATPase subunit KdpA [K01546]
kdpC (PFY06_21435): potassium-transporting ATPase subunit KdpC [K01548]
PFY06_19565: tripartite tricarboxylate transporter permease [K07793]
PFY06_19550: tripartite tricarboxylate transporter permease [K07793]
PFY06_19560: tripartite tricarboxylate transporter TctB family protein [K07794]
PFY06_18545: tripartite tricarboxylate transporter TctB family protein [K07794]
PFY06_18550: tripartite tricarboxylate transporter substrate binding protein [K07795]
PFY06_02630: tripartite tricarboxylate transporter substrate-binding protein [K07795]
PFY06_04200: tripartite tricarboxylate transporter substrate-binding protein [K07795]
PFY06_04710: tripartite tricarboxylate transporter substrate-binding protein [K07795]
PFY06_02170: COX15/CtaA family protein [K02259; EC 1.17.99.9]
dnaA (PFY06_00005): chromosomal replication initiator protein DnaA [K02313]
mprF (PFY06_16750): bifunctional lysylphosphatidylglycerol flippase/synthetase MprF [K14205; EC 2.3.2.3]
PFY06_00430: sensor N-terminal transmembrane domain-containing protein [K14980; EC 2.7.13.3]
PFY06_00425: response regulator transcription factor [K14981]
ddpX (PFY06_03230): D-alanyl-D-alanine dipeptidase [K08641; EC 3.4.13.22]
PFY06_19575: CoA ester lyase [K01644; EC 4.1.3.34]
PFY06_00065: [protein-PII] uridylyltransferase [K00990; EC 2.7.7.59]
PFY06_11150: P-II family nitrogen regulator [K04751]
PFY06_09680: ATP-binding protein [K07708; EC 2.7.13.3]
ntrC (PFY06_09685): nitrogen regulation protein NR(I) [K07712]
glnA (PFY06_11145): type I glutamate--ammonia ligase [K01915; EC 6.3.1.2]
PFY06_09690: PAS domain-containing sensor histidine kinase [K13598; EC 2.7.13.3]
PFY06_09695: sigma-54 dependent transcriptional regulator [K13599]
PFY06_17735: sigma-54 dependent transcriptional regulator [K07714]
PFY06_16485: thiolase domain-containing protein [K00626; EC 2.3.1.9]
PFY06_17695: acetyl-CoA C-acyltransferase [K00626; EC 2.3.1.9]
PFY06_02220: acetyl-CoA C-acyltransferase [K00626; EC 2.3.1.9]
PFY06_04130: acetyl-CoA C-acetyltransferase [K00626; EC 2.3.1.9]
PFY06_18110: ATP-binding protein [K10125; EC 2.7.13.3]
PFY06_18115: sigma-54 dependent transcriptional regulator [K10126]
PFY06_18105: dicarboxylate/amino acid:cation symporter [K11103]
rpoN (PFY06_01995): RNA polymerase factor sigma-54 [K03092]
PFY06_15860: methyltransferase domain-containing protein [K00575; EC 2.1.1.80]
PFY06_14185: protein-glutamate O-methyltransferase [K00575; EC 2.1.1.80]
PFY06_19145: methyl-accepting chemotaxis protein [K03406]
PFY06_06050: methyl-accepting chemotaxis protein [K03406]
PFY06_06335: cache domain-containing protein [K03406]
PFY06_13685: methyl-accepting chemotaxis protein [K03406]
PFY06_08555: chemotaxis protein CheW [K03408]
PFY06_14200: chemotaxis protein CheW [K03408]
PFY06_08560: chemotaxis protein CheW [K03407; EC 2.7.13.3]
PFY06_14205: chemotaxis protein CheW [K03407; EC 2.7.13.3]
PFY06_15855: response regulator [K03413]
PFY06_08490: chemotaxis response regulator CheY [K03413]
PFY06_14195: response regulator [K03413]
PFY06_21540: response regulator [K03413]
cheB (PFY06_08550): chemotaxis-specific protein-glutamate methyltransferase CheB [K03412; EC 3.1.1.61, 3.5.1.44]
PFY06_14190: chemotaxis response regulator protein-glutamate methylesterase [K03412; EC 3.1.1.61, 3.5.1.44]
PFY06_10360: PleD family two-component system response regulator [K02488; EC 2.7.7.65]
PFY06_14180: response regulator transcription factor [K13584]
PFY06_17875: TRAP transporter large permease [K11690]
petA (PFY06_15625): ubiquinol-cytochrome c reductase iron-sulfur subunit [K00411; EC 7.1.1.8]
PFY06_15620: cytochrome b/b6 [K00412]
PFY06_15615: cytochrome c1 [K00413]
PFY06_19085: cytochrome c family protein [K08738]
PFY06_19655: c-type cytochrome [K08738]
PFY06_00930: cytochrome c family protein [K08738]
PFY06_04790: hypothetical protein [K08738]
ccoN (PFY06_04550): cytochrome-c oxidase, cbb3-type subunit I [K00404; EC 7.1.1.9]
ccoO (PFY06_04555): cytochrome-c oxidase, cbb3-type subunit II [K00405]
ccoP (PFY06_04565): cytochrome-c oxidase, cbb3-type subunit III [K00406]
PFY06_18225: cytochrome ubiquinol oxidase subunit I [K00425; EC 7.1.1.7]
PFY06_19895: cytochrome ubiquinol oxidase subunit I [K00425; EC 7.1.1.7]
PFY06_14165: cytochrome ubiquinol oxidase subunit I [K00425; EC 7.1.1.7]
PFY06_18220: cytochrome d ubiquinol oxidase subunit II [K00426; EC 7.1.1.7]
cydB (PFY06_19900): cytochrome d ubiquinol oxidase subunit II [K00426; EC 7.1.1.7]
cydB (PFY06_14170): cytochrome d ubiquinol oxidase subunit II [K00426; EC 7.1.1.7]
cydX (PFY06_19905): cytochrome bd-I oxidase subunit CydX [K00424; EC 7.1.1.7]
PFY06_07600: TolC family outer membrane protein [K12340]
PFY06_09505: TolC family outer membrane protein [K12340]
